Pathway: Virion - Hepatitis viruses - Linepithema humile (Argentine ant)
KEGG pathway lhu03272
Organism: Linepithema humile (Argentine ant) (Eukaryotes > Animals > Insects > Hymenoptera)
Genes are placed on KEGG's reference pathway by orthology. The organism may not use every step.
Class: Genetic Information Processing > Information processing in viruses

## Genes
  Egfr (105676042): epidermal growth factor receptor isoform X1 [K04361; EC 2.7.10.1]
  105671541: protein croquemort-like isoform X1 [K13885]
  105671819: scavenger receptor class B member 1-like isoform X2 [K13885]
  105671836: scavenger receptor class B member 1 isoform X1 [K13885]
  105672256: protein croquemort isoform X1 [K13885]
  105674006: sensory neuron membrane protein 1-like isoform X1 [K13885]
  dsb (105676811): scavenger receptor class B member 1 [K13885]
  105678691: scavenger receptor class B member 1 [K13885]
  emp (105678693): scavenger receptor class B member 1 [K13885]
  105679823: CD9 antigen [K06508]
  Lamp1 (105669722): lysosome-associated membrane glycoprotein 1 [K06528]
  105672947: venom dipeptidyl peptidase 4 isoform X1 [K01278; EC 3.4.14.5]
  ome (105674399): venom dipeptidyl peptidase 4 isoform X4 [K01278; EC 3.4.14.5]
  ALiX (105677639): programmed cell death 6-interacting protein [K12200]
  Ist1 (105673130): IST1 homolog [K19476]
  105671679: charged multivesicular body protein 1b-like [K12197]
  Chmp1 (105673133): charged multivesicular body protein 1b [K12197]
  shrb (105671373): charged multivesicular body protein 4 [K12194]
  105673365: charged multivesicular body protein 7 [K15053]
  Vps4 (105673553): vacuolar protein sorting-associated protein 4 [K12196]
  Tsp42Ed (105669779): CD63 antigen [K06497]
  105676293: CD63 antigen [K06497]
  105676295: CD63 antigen [K06497]
  105676296: CD63 antigen [K06497]
  105678832: CD63 antigen-like [K06497]
  TSG101 (105672050): tumor susceptibility gene 101 protein [K12183]
